Organism: Erigeron canadensis
Source: MapMan bin assignment (PLAZA 5.0)

Genes assigned to this bin (1):
- ECA247G0468

MapMan bin: Cell wall organisation > pectin > homogalacturonan > biosynthesis > GAUT1:GAUT7 galacturonosyltransferase heterodimer > component GAUT7
Identifier: 21.3.1.1.1.2
Parent bin: Cell wall organisation > pectin > homogalacturonan > biosynthesis > GAUT1:GAUT7 galacturonosyltransferase heterodimer
